Sema3A PAK dependent Axon repulsion

Organism: Gallus gallus
Source: Reactome R-GGA-399954

Inferred computationally, by protein orthology, from the curated human pathway; names of forms and residue numbers follow that pathway's proteins.

References, PMID: 11604131, 18374575, 11276226, 12593985

Parent pathway: Semaphorin interactions

Steps, following the curated links (steps without a link are placed after those that make their inputs):

Step 1: Activation of PAK by Rac1
Equation: PAK1,2,3 dimer [cytosol] + Sema3A:Nrp-1:pPlexinA:Fyn:Fes:Rac-1-GTP [plasma membrane] => Sema3A:Nrp-1:PlexinA:Rac1-GTP:PAK [plasma membrane] + PAK1,2,3 [cytosol]
Where:
  PAK1,2,3 dimer = any of PAK1 dimer, PAK2 dimer, PAK3 dimer
  PAK1 dimer = complex of 2 PAK1
  PAK2 dimer = complex of 2 PAK2
  PAK3 dimer = complex of 2 PAK3
  Sema3A:Nrp-1:pPlexinA:Fyn:Fes:Rac-1-GTP = complex of Sema3A:NRP-1:pPlexin-A:Fyn:Fes, RAC1:GTP
  Sema3A:NRP-1:pPlexin-A:Fyn:Fes = complex of Sema3A:NRP-1:pPlexin-A:fyn, FES
  Sema3A:NRP-1:pPlexin-A:fyn = complex of NRP1:p-Plexin-A1-4:FYN, Sema3A dimer
  NRP1:p-Plexin-A1-4:FYN = complex of NRP1, p-Plexin-A1-4, FYN
  p-Plexin-A1-4 = any of p-Y-PLXNA1, p-Y-PLXNA2, phospho-PLXNA4
  p-Y-PLXNA1: with O4'-phospho-L-tyrosine
  p-Y-PLXNA2: with O4'-phospho-L-tyrosine
  phospho-PLXNA4: with O4'-phospho-L-tyrosine
  Sema3A dimer = complex of 2 SEMA3A
  RAC1:GTP = complex of GTP, RAC1
  Sema3A:Nrp-1:PlexinA:Rac1-GTP:PAK = complex of PAK1,2,3, Sema3A:Nrp-1:pPlexinA:Fyn:Fes:Rac-1-GTP
  PAK1,2,3 = any of PAK1, PAK2, PAK3
References, PMID: 11604131, 15548136
Leads to: step 2

Step 2: Autophosphorylation of PAK
Equation: Sema3A:Nrp-1:PlexinA:Rac1-GTP:PAK [plasma membrane] + 2 ATP [cytosol] => 2 ADP [cytosol] + Sema3A:Nrp-1:PlexinA:Rac1-GTP:pPAK [plasma membrane]
Catalyst: Sema3A:Nrp-1:PlexinA:Rac1-GTP:PAK [plasma membrane], protein serine/threonine kinase activity (active unit: PAK1,2,3) (EC 2.7.11.-)
Where:
  Sema3A:Nrp-1:PlexinA:Rac1-GTP:pPAK = complex of p-S,T-PAK1,2,3, Sema3A:Nrp-1:pPlexinA:Fyn:Fes:Rac-1-GTP
  p-S,T-PAK1,2,3 = any of phospho-PAK1, phospho-PAK2 {O-phospho-L-serine at 141, O-phospho-L-threonine at 402}, p-S154,T436-PAK3
  phospho-PAK1: with O-phospho-L-serine at 144, O-phospho-L-threonine at 423
  p-S154,T436-PAK3: with O-phospho-L-serine at 154, O-phospho-L-threonine at 436
References, PMID: 10075701, 11278486
Leads to: step 3

Step 3: Phosphorylation of LIMK-1 by PAK
Equation: ATP + LIMK1 => ADP + p-T508-LIMK1
Compartment: cytosol
Catalyst: Sema3A:Nrp-1:PlexinA:Rac1-GTP:pPAK [plasma membrane], protein serine/threonine kinase activity (active unit: p-S,T-PAK1,2,3) (EC 2.7.11.-)
Where:
  p-T508-LIMK1: with O-phospho-L-threonine at 508
References, PMID: 11276226, 10559936
Leads to: step 4

Step 4: Dimerization of LIMK1 by Hsp90
Equation: 2 p-T508-LIMK1 + HSP90AA1,HSP90AB1 => pLIMK dimer:HSP-90
Compartment: cytosol
Where:
  HSP90AA1,HSP90AB1 = any of HSP90AA1, HSP90AB1
  pLIMK dimer:HSP-90 = complex of 2 p-T508-LIMK1, HSP90AA1,HSP90AB1
References, PMID: 17188549, 16641196

Step 5: Transphosphorylation of pLIMK1
Equation: ATP + pLIMK dimer:HSP-90 => ADP + Active LIMK1 + HSP90AA1,HSP90AB1
Compartment: cytosol
Catalyst: pLIMK dimer:HSP-90, protein serine/threonine kinase activity (active unit: p-T508-LIMK1) (EC 2.7.11.-)
Where:
  Active LIMK1 = complex of 2 p-S,T508-LIMK1
  p-S,T508-LIMK1: with O-phospho-L-threonine at 508, O-phospho-L-serine
References, PMID: 7848918, 17188549, 16641196

Participating genes (14): FES, FYN, HSP90AA1, HSP90AB1, LIMK1, NRP1, PAK1, PAK2, PAK3, PLXNA1, PLXNA2, PLXNA4, RAC1, SEMA3A